A KEGG organism pathway
Organism: Enterococcus sp. SB12 (Prokaryotes > Bacteria > Bacilli > Enterococcus)
The steps and any description are KEGG's general ones. This genome's genes are matched to them by orthology.
Only part of this genome's gene assignments is listed here.

## Reaction sequence 1 (genes listed for only part of it)
1) Pyruvate + Thiamin diphosphate => 2-(alpha-Hydroxyethyl)thiamine diphosphate. Pyruvate + Thiamin diphosphate <=> 2-(alpha-Hydroxyethyl)thiamine diphosphate + CO2 (R00014, EC 1.2.4.1). Catalysed by pyruvate dehydrogenase E1 component subunit alpha: pdhA (RBL01_007380).
2) 2-(alpha-Hydroxyethyl)thiamine diphosphate + Enzyme N6-(lipoyl)lysine <=> [Dihydrolipoyllysine-residue acetyltransferase] S-acetyldihydrolipoyllysine + Thiamin diphosphate (R03270, EC 1.2.4.1). Catalysed by pyruvate dehydrogenase E1 component subunit alpha: pdhA.
3) [Dihydrolipoyllysine-residue acetyltransferase] S-acetyldihydrolipoyllysine => Acetyl-CoA + Enzyme N6-(dihydrolipoyl)lysine. Reaction R02569.
* Alternative to steps 1-3: Pyruvate => Acetyl-CoA. Pyruvate + CoA + NAD+ <=> Acetyl-CoA + CO2 + NADH + H+ (R00209, EC 1.2.1.104). Catalysed by pyruvate dehydrogenase E1 component subunit alpha: pdhA; dihydrolipoyl dehydrogenase: lpdA (RBL01_007365). Alternatively: 2 Reduced ferredoxin + Acetyl-CoA + CO2 + 2 H+ <=> 2 Oxidized ferredoxin + Pyruvate + CoA (R01196, EC 1.2.7.1). Catalysed by pyruvate-ferredoxin/flavodoxin oxidoreductase: nifJ (RBL01_005145). Alternatively: Pyruvate + CoA + Oxidized flavodoxin <=> Acetyl-CoA + CO2 + Reduced flavodoxin (R10866, EC 1.2.8.1). Catalysed by pyruvate-ferredoxin/flavodoxin oxidoreductase: nifJ.
4) Enzyme N6-(dihydrolipoyl)lysine <=> Enzyme N6-(lipoyl)lysine. Enzyme N6-(dihydrolipoyl)lysine + NAD+ <=> Enzyme N6-(lipoyl)lysine + NADH + H+ (R07618, EC 1.8.1.4). Catalysed by dihydrolipoyl dehydrogenase: lpdA.

## Further reactions
* Dihydrolipoylprotein <=> Lipoylprotein. Dihydrolipoylprotein + NAD+ <=> Lipoylprotein + NADH + H+ (R03815, EC 1.8.1.4). Catalysed by dihydrolipoyl dehydrogenase: lpdA.
* (R)-Lipoate => Lipoyl-AMP. ATP + (R)-Lipoate <=> Diphosphate + Lipoyl-AMP (R07770, EC 6.3.1.20). Catalysed by lipoate---protein ligase: RBL01_009190.
* Octanoic acid => [Lipoyl-carrier protein E2]-N6-octanoyl-L-lysine. ATP + Octanoic acid + Lipoyl-carrier protein E2 <=> [Lipoyl-carrier protein E2]-N6-octanoyl-L-lysine + AMP + Diphosphate (R12429, EC 6.3.1.20). Catalysed by lipoate---protein ligase: RBL01_009190.
* (R)-Lipoate => Lipoylprotein. ATP + (R)-Lipoate + Glycine cleavage system H <=> Lipoylprotein + AMP + Diphosphate (R12433, EC 6.3.1.20). Catalysed by lipoate---protein ligase: RBL01_009190.
* Dihydrolipoate => Dihydrolipoyl-AMP. ATP + Dihydrolipoate <=> Dihydrolipoyl-AMP + Diphosphate (R12434). Catalysed by lipoate---protein ligase: RBL01_009190.
* (R)-Lipoate => Enzyme N6-(lipoyl)lysine. ATP + (R)-Lipoate + Lipoyl-carrier protein E2 <=> Enzyme N6-(lipoyl)lysine + AMP + Diphosphate (R12449, EC 6.3.1.20). Catalysed by lipoate---protein ligase: RBL01_009190.

Name of this pathway: Lipoic acid metabolism - Enterococcus sp. SB12
KEGG pathway enq00785
Class: Metabolism > Metabolism of cofactors and vitamins

## Modules complete in this genome
* Pyruvate oxidation, pyruvate => acetyl-CoA (M00307)
